Organism: Musicola paradisiaca Ech703. Proteins placed by automatic annotation (unreviewed entries).

Sub-pathway: isopentenyl diphosphate from 1-deoxy-D-xylulose 5-phosphate
Step 1 of 6: 1-deoxy-D-xylulose-5-phosphate reductoisomerase (EC 1.1.1.267). Genes: dxr (Dd703_2977, C6CBZ2)
  2-C-methyl-D-erythritol 4-phosphate + NADP(+) = 1-deoxy-D-xylulose 5-phosphate + NADPH + H(+) [RHEA:13717]
Step 2 of 6: 2-C-methyl-D-erythritol 4-phosphate cytidylyltransferase (EC 2.7.7.60). Genes: ispD (Dd703_0867, C6CAX7)
  2-C-methyl-D-erythritol 4-phosphate + CTP + H(+) = 4-CDP-2-C-methyl-D-erythritol + diphosphate [RHEA:13429]
Step 3 of 6: 4-(cytidine 5'-diphospho)-2-C-methyl-D-erythritol kinase (EC 2.7.1.148). Genes: ispE (Dd703_1853, C6C536)
  4-CDP-2-C-methyl-D-erythritol + ATP = 4-CDP-2-C-methyl-D-erythritol 2-phosphate + ADP + H(+) [RHEA:18437]
Step 4 of 6: 2-C-methyl-D-erythritol 2,4-cyclodiphosphate synthase (EC 4.6.1.12). Genes: ispF (Dd703_0868, C6CAX8)
  4-CDP-2-C-methyl-D-erythritol 2-phosphate = 2-C-methyl-D-erythritol 2,4-cyclic diphosphate + CMP [RHEA:23864]
Step 5 of 6: (E)-4-hydroxy-3-methylbut-2-enyl-diphosphate synthase (flavodoxin) (EC 1.17.7.3). Genes: ispG (Dd703_2737, C6CAL6)
  (2E)-4-hydroxy-3-methylbut-2-enyl diphosphate + oxidized [flavodoxin] + H2O + 2 H(+) = 2-C-methyl-D-erythritol 2,4-cyclic diphosphate + reduced [flavodoxin] [RHEA:43604]
Step 6 of 6: 4-hydroxy-3-methylbut-2-enyl diphosphate reductase (EC 1.17.7.4). Genes: ispH (Dd703_0590, C6C9F0)
  dimethylallyl diphosphate + 2 oxidized [2Fe-2S]-[ferredoxin] + H2O = (2E)-4-hydroxy-3-methylbut-2-enyl diphosphate + 2 reduced [2Fe-2S]-[ferredoxin] + 2 H(+) [RHEA:24825]
  isopentenyl diphosphate + 2 oxidized [2Fe-2S]-[ferredoxin] + H2O = (2E)-4-hydroxy-3-methylbut-2-enyl diphosphate + 2 reduced [2Fe-2S]-[ferredoxin] + 2 H(+) [RHEA:24488]

Pathway: isopentenyl diphosphate biosynthesis via DXP pathway (isoprenoid biosynthesis) in Musicola paradisiaca Ech703.
